Mycoplasmoides pneumoniae RI3

Carbohydrate-active enzymes of this genome, by CAZy family (locus or protein name [GenBank protein]).
Taxonomy ID: 2104
Lineage: cellular organisms; Bacteria; Bacillati; Mycoplasmatota; Mycoplasmoidales; Mycoplasmoidaceae; Mycoplasmoides
GlycosylTransferases (GT) in 3 proteins

GT2
  BIX56_02745 [ARQ42407.1]
  BIX56_00410 [ARQ42020.1]
  BIX56_00155 [ARQ41973.1]